Regulon: Prupe.5G241300 targets
Species: Prunus persica
Database: PlantRegMap
Method: promoter motif matches that lie in conserved elements or pass the FunTFBS conservation filter

Targets with a functional binding site (FunTFBS) (11):
Prupe.8G107900, Prupe.5G143500, Prupe.2G171800, Prupe.5G219000, Prupe.3G017900, Prupe.5G191600, Prupe.3G171100, Prupe.6G328200, Prupe.5G068200, Prupe.4G112400, Prupe.4G112500

Targets with a motif in a conserved element (71):
Prupe.7G095200, Prupe.6G357800, Prupe.6G311400, Prupe.8G091100, Prupe.6G332800, Prupe.2G318200, Prupe.1G533500, Prupe.3G032500, Prupe.8G232400, Prupe.6G258000, Prupe.I001600, Prupe.2G237000, Prupe.6G037600, Prupe.1G204600, Prupe.7G059600, Prupe.6G090800, Prupe.8G107600, Prupe.1G030100, Prupe.5G075400, Prupe.6G233200, Prupe.6G197200, Prupe.6G311300, Prupe.7G150900, Prupe.6G067300, Prupe.4G078500,
Prupe.5G110100, Prupe.3G294800, Prupe.6G231300, Prupe.8G223000, Prupe.7G101100, Prupe.4G215800, Prupe.7G217000, Prupe.3G093700, Prupe.5G153600, Prupe.4G037100, Prupe.7G001400, Prupe.7G019800, Prupe.3G294900, Prupe.2G237700, Prupe.8G266200, Prupe.7G129600, Prupe.4G102300, Prupe.2G257400, Prupe.4G064100, Prupe.1G504800, Prupe.8G218600, Prupe.6G355000, Prupe.6G151100, Prupe.1G553000, Prupe.3G063800,
Prupe.3G202700, Prupe.8G216000, Prupe.2G236700, Prupe.1G282400, Prupe.4G267200, Prupe.7G151500, Prupe.3G306600, Prupe.1G337300, Prupe.4G106900, Prupe.6G243700, Prupe.3G214600, Prupe.1G009700, Prupe.4G158200, Prupe.8G262400, Prupe.1G450900, Prupe.7G098700, Prupe.3G202800, Prupe.6G002300, Prupe.3G053400, Prupe.6G037700, Prupe.3G268900
